DTDP-L-rhamnose biosynthesis in Mycobacterium lepromatosis

Class: Carbohydrate biosynthesis. Proteins placed by automatic annotation (unreviewed entries).

Member: dTDP-4-dehydrorhamnose 3,5-epimerase (EC 5.1.3.13). Genes: rmlC (MLPM_1965, A0A0F4EPM1)
  dTDP-4-dehydro-6-deoxy-alpha-D-glucose = dTDP-4-dehydro-beta-L-rhamnose [RHEA:16969]
Other members. Genes: rmlD (MLPM_0751, A0A0F4ERL0)
